Lanosterol biosynthesis in Brassica oleracea var. oleracea

Class: Terpene metabolism. Proteins placed by automatic annotation (unreviewed entries).

Sub-pathway: lanosterol from farnesyl diphosphate
Step 1 of 3: squalene synthase (EC 2.5.1.21). Genes: Bo3g168710 (A0A0D3BLC7)
  2 (2E,6E)-farnesyl diphosphate + NADPH + H(+) = squalene + 2 diphosphate + NADP(+) [RHEA:32295]
  2 (2E,6E)-farnesyl diphosphate + NADH + H(+) = squalene + 2 diphosphate + NAD(+) [RHEA:32299]
Step 2 of 3: squalene monooxygenase (EC 1.14.14.17). Genes: Bo01317s020 (A0A0D2ZUM4), Bo1g003440 (A0A0D3A167), Bo2g160650 (A0A0D3AXY2), Bo2g160680 (A0A0D3AXY5), Bo2g160690 (A0A0D3AXY6), Bo2g160740 (A0A0D3AXZ1), Bo4g127140 (A0A0D3BYQ9), Bo4g151100 (A0A0D3C1C0), Bo7g097120 (A0A0D3DD61), Bo7g097140 (A0A0D3DD63), Bo8g102370 (A0A0D3DWD6), Bo9g013760 (A0A0D3E1H3)
  squalene + reduced [NADPH--hemoprotein reductase] + O2 = (S)-2,3-epoxysqualene + oxidized [NADPH--hemoprotein reductase] + H2O + H(+) [RHEA:25282]

Not placed at a step:
Other members. Genes: Bo11165s010 (A0A0D2ZZ32), Bo2g160730 (A0A0D3AXZ0), Bo8g111040 (A0A0D3DYA5)
